# Pavir.9KG301000 targets

Organism: Panicum virgatum
Source: PlantRegMap
Method: promoter motif matches that lie in conserved elements or pass the FunTFBS conservation filter

Targets with a functional binding site (FunTFBS) (12):
Pavir.1KG041400, Pavir.1KG188800, Pavir.1KG417000, Pavir.2NG239100, Pavir.3KG077100, Pavir.3KG407700, Pavir.5NG060400, Pavir.5NG189700, Pavir.7NG350500, Pavir.J433800, Pavir.J495000, Pavir.J608400

Targets with a motif in a conserved element (104):
Pavir.1KG037100 Pavir.1NG069600 Pavir.1NG207400 Pavir.1NG531400 Pavir.2KG039600 Pavir.2KG083500 Pavir.2KG225400 Pavir.2KG369600 Pavir.2KG380800 Pavir.2KG463400 Pavir.2KG497400 Pavir.2KG497500 Pavir.2KG554000 Pavir.2KG564400 Pavir.2KG575100 Pavir.2KG575200 Pavir.2NG097600 Pavir.2NG102700 Pavir.2NG209700 Pavir.2NG218100 Pavir.2NG255200 Pavir.2NG324800 Pavir.2NG460600 Pavir.3KG074100 Pavir.3KG171500
Pavir.3KG193900 Pavir.3KG301600 Pavir.3KG366300 Pavir.3KG469900 Pavir.3KG474000 Pavir.3KG525000 Pavir.3KG571700 Pavir.3NG086200 Pavir.3NG118300 Pavir.3NG184500 Pavir.3NG219900 Pavir.3NG261800 Pavir.4KG165000 Pavir.4KG330300 Pavir.4NG089200 Pavir.4NG110100 Pavir.4NG286500 Pavir.5KG054000 Pavir.5KG098000 Pavir.5KG103800 Pavir.5KG244100 Pavir.5KG440400 Pavir.5KG448500 Pavir.5KG551500 Pavir.5KG764900
Pavir.5NG034100 Pavir.5NG037200 Pavir.5NG087300 Pavir.5NG163600 Pavir.5NG273700 Pavir.5NG279400 Pavir.5NG364900 Pavir.5NG404500 Pavir.5NG443900 Pavir.5NG569800 Pavir.5NG577200 Pavir.5NG604300 Pavir.6KG106700 Pavir.6KG249900 Pavir.6KG277300 Pavir.6NG114700 Pavir.6NG137200 Pavir.7KG200900 Pavir.7KG313800 Pavir.7KG411900 Pavir.7KG427800 Pavir.7KG428800 Pavir.7NG384100 Pavir.7NG390500 Pavir.7NG391900
Pavir.7NG418700 Pavir.8NG271600 Pavir.9KG027600 Pavir.9KG044800 Pavir.9KG066900 Pavir.9KG075600 Pavir.9KG134200 Pavir.9KG173100 Pavir.9KG224700 Pavir.9KG305100 Pavir.9KG336600 Pavir.9KG396500 Pavir.9KG538800 Pavir.9KG620300 Pavir.9KG645800 Pavir.9NG116800 Pavir.9NG169500 Pavir.9NG425300 Pavir.9NG496600 Pavir.9NG639500 Pavir.9NG694100 Pavir.9NG733700 Pavir.9NG764400 Pavir.J100600 Pavir.J181100
Pavir.J263400 Pavir.J268900 Pavir.J402400 Pavir.J649400
